Thymidylate biosynthesis in Persicimonas caeni YN101

Genome GCF_007993775.1 (Myxococcota); 3 of 7 orthologous groups present.

- Dcd, dCTP deaminase (COG0717; EC 3.5.4.13): FRD00_RS19295 (WP_141199274.1, 191 aa)
- ThyA, Thymidylate synthase (COG0207; EC 2.1.1.45): FRD00_RS06295 (WP_141196852.1, 264 aa)
- Tmk, Thymidylate kinase (COG0125; EC 2.7.4.9): FRD00_RS18180 (WP_141199061.1, 219 aa)
Not found in this genome: NrdD (COG1328), Dut (COG0756), Dut2 (COG4508), ThyX (COG1351)
